MapMan bin: Lipid metabolism > glycerolipid metabolism > phosphatidate biosynthesis > plastidial phosphatidate biosynthesis
Species: Manihot esculenta
Database: MapMan bin assignment (MapMan store resource 540)
Identifier: 5.2.1.1
Parent bin: Lipid metabolism > glycerolipid metabolism > phosphatidate biosynthesis
Child terms with annotated genes: Lipid metabolism > glycerolipid metabolism > phosphatidate biosynthesis > plastidial phosphatidate biosynthesis > dihydroxyacetone phosphate reductase (SFD1) (1); Lipid metabolism > glycerolipid metabolism > phosphatidate biosynthesis > plastidial phosphatidate biosynthesis > glycerol-3-phosphate acyltransferase (ATS1) (1); Lipid metabolism > glycerolipid metabolism > phosphatidate biosynthesis > plastidial phosphatidate biosynthesis > lysophosphatidate acyltransferase (ATS2) (1)

Lipid metabolism > glycerolipid metabolism > phosphatidate biosynthesis > plastidial phosphatidate biosynthesis > dihydroxyacetone phosphate reductase (SFD1) (1):
- LOC110619323 (glycerol-3-phosphate dehydrogenase [NAD(+)] 2, chloroplastic)

Lipid metabolism > glycerolipid metabolism > phosphatidate biosynthesis > plastidial phosphatidate biosynthesis > glycerol-3-phosphate acyltransferase (ATS1) (1):
- manes.17g016800

Lipid metabolism > glycerolipid metabolism > phosphatidate biosynthesis > plastidial phosphatidate biosynthesis > lysophosphatidate acyltransferase (ATS2) (1):
- LOC110631190 (1-acyl-sn-glycerol-3-phosphate acyltransferase BAT2, chloroplastic)
